UDP-alpha-D-glucuronate biosynthesis in Allostigmatella erecta

Class: Nucleotide-sugar biosynthesis. Proteins placed by automatic annotation (unreviewed entries).

Sub-pathway: UDP-alpha-D-glucuronate from UDP-alpha-D-glucose
Step 1 of 1: UDP-glucose 6-dehydrogenase (EC 1.1.1.22). Genes: SAMN05443639_10548 (A0A1I0HPL7)
  UDP-alpha-D-glucose + 2 NAD(+) + H2O = UDP-alpha-D-glucuronate + 2 NADH + 3 H(+) [RHEA:23596]
